# C5-Branched dibasic acid metabolism - Lentilactobacillus curieae
KEGG pathway lcu00660
Organism: Lentilactobacillus curieae (Prokaryotes > Bacteria > Bacilli > Lentilactobacillus)
Projected from a reference pathway through KEGG orthologs, so not all of it need apply to this organism.
Class: Metabolism > Carbohydrate metabolism

[Reactions]
* Pyruvate => (S)-2-Acetolactate. (S)-2-Acetolactate + CO2 <=> 2 Pyruvate (R00226, EC 2.2.1.6). Catalysed by acetolactate synthase I/II/III large subunit: PL11_001185.
* (S)-2-Acetolactate => (R)-Acetoin. (S)-2-Acetolactate <=> (R)-Acetoin + CO2 (R02948, EC 4.1.1.5). Catalysed by acetolactate decarboxylase: PL11_001180.

[Compounds on the reference map, across all species]
Pyruvate; Acetyl-CoA; L-Glutamate; 2-Oxoglutarate; Acetate; Glyoxylate; Propanoyl-CoA; 2-Oxobutanoate; cis-Aconitate; Itaconate; Itaconyl-CoA; 4-Methylene-L-glutamate; (R)-Acetoin; (3S)-Citramalyl-CoA; 4-Methylene-L-glutamine; Mesaconate; 2-Methylmaleate; trans-Aconitate; (R)-2-Methylmalate; (S)-2-Methylmalate; 2-Hydroxyglutarate; Propanoyl phosphate; L-threo-3-Methylaspartate; (S)-2-Acetolactate; L-erythro-3-Methylmalyl-CoA; 2-Methylfumaryl-CoA; L-threo-3-Methylmalate; Methyloxaloacetate; D-threo-3-Methylmalate; D-erythro-3-Methylmalate; Parapyruvate; 4-Hydroxy-4-methylglutamate; 4-Methylene-2-oxoglutarate; 4-Methyl-L-glutamate; 2-Hydroxyparaconate

[Related pathways]
* Glycolysis / Gluconeogenesis; Citrate cycle (TCA cycle); Alanine, aspartate and glutamate metabolism; Valine, leucine and isoleucine biosynthesis; Pyruvate metabolism; Propanoate metabolism; Nicotinate and nicotinamide metabolism
